Pentose phosphate pathway in Geobacillus thermopakistaniensis

Class: Carbohydrate degradation. Proteins placed by automatic annotation (unreviewed entries).

Sub-pathway: D-glyceraldehyde 3-phosphate and beta-D-fructose 6-phosphate from D-ribose 5-phosphate and D-xylulose 5-phosphate (non-oxidative stage)
Step 2 of 3: transaldolase (EC 2.2.1.2). Genes: tal (T260_00405, A0A7U9JE19)
  D-sedoheptulose 7-phosphate + D-glyceraldehyde 3-phosphate = D-erythrose 4-phosphate + beta-D-fructose 6-phosphate [RHEA:17053]

Sub-pathway: D-ribulose 5-phosphate from D-glucose 6-phosphate (oxidative stage)
Step 1 of 3: glucose-6-phosphate dehydrogenase (NADP(+)) (EC 1.1.1.49); glucose-6-phosphate dehydrogenase [NAD(P)(+)] (EC 1.1.1.363). Genes: zwf (T260_03940, A0A7U9JCW0)
  D-glucose 6-phosphate + NADP(+) = 6-phospho-D-glucono-1,5-lactone + NADPH + H(+) [RHEA:15841]
Step 3 of 3: phosphogluconate dehydrogenase (NADP(+)-dependent, decarboxylating) (EC 1.1.1.44). Genes: T260_03910 (A0A7U9JD07)
  6-phospho-D-gluconate + NADP(+) = D-ribulose 5-phosphate + CO2 + NADPH [RHEA:10116]
